One subsystem of EMBL GEMs Bifidobacterium magnum LMG 11591, a genome-scale metabolic model of Bifidobacterium magnum LMG 11591: 4 reactions and 3 genes.
The model file names no subsystems; reactions are grouped by the subsystem or pathway that their identifiers have in BiGG, VMH, KEGG or MetaCyc, so a group may be only a fragment of its pathway.

reaction | equation | compartment | EC | gene rule | PMID
Galactose 1 phosphate uridylyltransferase | Alpha-D-Galactose 1-phosphate + H+ + UTP ⇌ Diphosphate + UDPgalactose | cytosol | 2.7.7.64 | WP_022859848.1 or WP_033510564.1 | -
Raffinose galactohydrolase | H2O + Raffinose → D-Galactose + Sucrose | cytosol | 3.2.1.22 | WP_022860288.1 | -
Beta-glucuronidase (tryptophanyl) | H2O + Tryptophanyl-beta-D-glucuronide → D-Glucuronate + H+ + L-Tryptophan | cytosol | - | - | -
Glucuronosyltransferase (tryptophanyl) | L-Tryptophan + UDP-D-glucuronate ⇌ UDP + Tryptophanyl-beta-D-glucuronide | cytosol | - | - | -

Subsystem: Galactose metabolism